One subsystem of phaeogem Pelvetia canaliculata, a genome-scale metabolic model of Pelvetia canaliculata: 4 reactions and 15 genes.

1. RXN-20519
   2-arachidonoyl-sn-glycero-3-phospho-D-myo-inositol 4,5-bisphosphate + H2O -> 2-arachidonoylglycerol + D-myo-inositol (1,4,5)-trisphosphate + H+  (cytosol)
   Genes: (P_canaliculata_contig25664_12151_1) or (P_canaliculata_contig33436_14358_1 and P_canaliculata_contig16706_8197_1) or (P_canaliculata_contig45186_16856_1) or (P_canaliculata_contig16706_8197_1 and P_canaliculata_contig34469_14604_1 and P_canaliculata_contig33436_14358_1) or (P_canaliculata_contig907_23013_1 and P_canaliculata_contig586_19002_1 and P_canaliculata_contig25664_12151_1) or (P_canaliculata_contig16706_8197_1)

2. RXN-20523
   a 1-acyl-2-arachidonoyl-sn-glycero-3-phospho-D-myo-inositol 4,5-bisphosphate + H2O -> H+ + an 1-acyl-2-arachidonoyl-sn-glycerol + D-myo-inositol (1,4,5)-trisphosphate  (cytosol)
   Genes: (P_canaliculata_contig45186_16856_1) or (P_canaliculata_contig33436_14358_1 and P_canaliculata_contig16706_8197_1) or (P_canaliculata_contig25664_12151_1) or (P_canaliculata_contig16706_8197_1) or (P_canaliculata_contig16706_8197_1 and P_canaliculata_contig34469_14604_1 and P_canaliculata_contig33436_14358_1) or (P_canaliculata_contig907_23013_1 and P_canaliculata_contig586_19002_1 and P_canaliculata_contig25664_12151_1)

3. RXN-20534
   a 1-acyl-2-arachidonoyl-phosphatidylcholine + H2O -> an 1-acyl-2-arachidonoyl-sn-glycerol + phosphocholine + H+  (cytosol)
   Genes: P_canaliculata_contig16311_7738_1 and P_canaliculata_contig5256_18116_1

4. RXN-20535
   a 1-acyl-2-arachidonoyl-sn-glycerol 3-phosphate + H2O -> an 1-acyl-2-arachidonoyl-sn-glycerol + phosphate  (cytosol)
   Genes: (P_canaliculata_contig2388_11501_1) or (P_canaliculata_contig211_10494_1) or (P_canaliculata_contig8427_22229_1) or (P_canaliculata_contig29779_13416_1) or (P_canaliculata_contig1996_9987_1) or (P_canaliculata_contig12896_3753_1)

Subsystem: 2-arachidonoylglycerol biosynthesis